Organism: Cellulomonas algicola. Proteins placed by automatic annotation (unreviewed entries).

Sub-pathway: D-glyceraldehyde 3-phosphate and glycerone phosphate from D-glucose
Step 2 of 4: glucose-6-phosphate isomerase (EC 5.3.1.9). Genes: pgi (CTKZ_23900, A0A401V1M9)
  alpha-D-glucose 6-phosphate = beta-D-fructose 6-phosphate [RHEA:11816]
Step 3 of 4: diphosphate--fructose-6-phosphate 1-phosphotransferase (EC 2.7.1.90). Genes: pfp (CTKZ_28520, A0A401V2Z8)
  beta-D-fructose 6-phosphate + diphosphate = beta-D-fructose 1,6-bisphosphate + phosphate + H(+) [RHEA:13613]
Step 3 of 4: 6-phosphofructokinase (EC 2.7.1.11). Genes: pfkA (CTKZ_07650, A0A401UWZ4)
  beta-D-fructose 6-phosphate + ATP = beta-D-fructose 1,6-bisphosphate + ADP + H(+) [RHEA:16109]
Step 4 of 4: fructose-bisphosphate aldolase (EC 4.1.2.13). Genes: CTKZ_35700 (A0A401V515)
  beta-D-fructose 1,6-bisphosphate = D-glyceraldehyde 3-phosphate + dihydroxyacetone phosphate [RHEA:14729]

Sub-pathway: D-glyceraldehyde 3-phosphate from glycerone phosphate
Step 1 of 1: triose-phosphate isomerase (EC 5.3.1.1). Genes: tpiA (CTKZ_29770, A0A401V3D5)
  D-glyceraldehyde 3-phosphate = dihydroxyacetone phosphate [RHEA:18585]

Sub-pathway: pyruvate from D-glyceraldehyde 3-phosphate
Step 2 of 5: phosphoglycerate kinase (EC 2.7.2.3). Genes: pgk (CTKZ_29760, A0A401V3D4)
  (2R)-3-phosphoglycerate + ATP = (2R)-3-phospho-glyceroyl phosphate + ADP [RHEA:14801]
Step 3 of 5: phosphoglycerate mutase (2,3-diphosphoglycerate-dependent) (EC 5.4.2.11); phosphoglycerate mutase (2,3-diphosphoglycerate-independent) (EC 5.4.2.12). Genes: gpm_2 (CTKZ_35890, A0A401V554)
  (2R)-2-phosphoglycerate = (2R)-3-phosphoglycerate [RHEA:15901]
Step 4 of 5: phosphopyruvate hydratase (EC 4.2.1.11). Genes: eno1 (CTKZ_00230, A0A401UUV2)
  (2R)-2-phosphoglycerate = phosphoenolpyruvate + H2O [RHEA:10164]
Step 5 of 5: pyruvate kinase (EC 2.7.1.40). Genes: CTKZ_15710 (A0A401UZ87)
  pyruvate + ATP = phosphoenolpyruvate + ADP + H(+) [RHEA:18157]

Pathway: glycolysis (carbohydrate degradation) in Cellulomonas algicola.
